Organism: Mesorhizobium temperatum. Proteins placed by automatic annotation (unreviewed entries).

Sub-pathway: phenylpyruvate from prephenate
Step 1 of 1: prephenate dehydratase (EC 4.2.1.51). Genes: CIT26_16895 (A0A271LMJ4)
  prephenate + H(+) = 3-phenylpyruvate + CO2 + H2O [RHEA:21648]

Pathway: L-phenylalanine biosynthesis (amino-acid biosynthesis) in Mesorhizobium temperatum.
